Clusters of the STRING functional association network
Organism: Mesocricetus auratus

Octamer-binding transcription factor, and OCA domain: Pou2f2, Pou2af1, Pou2f3, Pou2f1, Sp5
FOXP, coiled-coil domain: Nfatc2, Foxp4, Foxp3, Foxp2, Foxp1
RHOU GTPase cycle, and Rho GTPase-activating protein domain: Chn2, 6820408C15Rik, ENSMAUP00000001768, LOC101842741, Cdc42, Trip10, Arhgap29, Rhoq, Trio, Arhgap27, Arhgef6, Iqgap1, Iqgap3, Pak3, Pak6, Git2, Pak1, Arhgap45, Arhgap1, Arhgap15, Pxn, Rhoj, Vsnl1, Itsn2, Fnbp1, Syde2, Arhgap12, Arhgef7, Git1, Nck2, Chn1, Myh13, Nck1, Rhou, Gmip, Pak4, Arhgap19, Arhgap6, Rhov, Pak2, Abr, Efcab3, Iqgap2
Somatotropin secreting cell differentiation, and Habenula development: Pou4f3, Pou1f1, Pou4f1, Prop1, Gfi1
RHOU GTPase cycle, and Rho GTPase-activating protein domain: Chn2, ENSMAUP00000001768, Cdc42, Trip10, Arhgap29, Rhoq, Trio, Arhgap27, Arhgef6, Pak3, Pak6, Git2, Pak1, Arhgap45, Arhgap1, Arhgap15, Pxn, Rhoj, Itsn2, Fnbp1, Syde2, Arhgap12, Arhgef7, Git1, Nck2, Chn1, Nck1, Rhou, Gmip, Pak4, Arhgap19, Arhgap6, Rhov, Pak2, Abr
Transcription factor Otx, and Primary lung bud formation: Znf366, Mdfi, Otx2, Otx1, Hhex
ZIC protein, zinc finger domain, and Homeobox protein Pitx/unc30: Zic1, Zic4, Lhx5, Pitx2, Barhl1, Pitx1, Tbx4, Zic3, Zic5, Zic2, Pitx3, Akap8l
Homeobox protein Pitx/unc30, and Embryonic lung development: Pitx2, Pitx1, Tbx4, Zic3, Pitx3
Mixed, incl. RHOU GTPase cycle, and Chimaerin, RhoGAP domain: Chn2, ENSMAUP00000001768, Cdc42, Trip10, Rhoq, Trio, Arhgap27, Arhgef6, Pak3, Pak6, Git2, Pak1, Arhgap1, Pxn, Rhoj, Itsn2, Fnbp1, Arhgef7, Git1, Nck2, Chn1, Nck1, Rhou, Gmip, Pak4, Rhov, Pak2
Mixed, incl. CUT domain, and Domain first found  in the mice T locus (Brachyury) protein: Satb1, Mixl1, Satb1-2, Zeb1, Tbxt, Snai3, Nkx2-6, Twist2, Snai2, Foxh1, Satb2, Eomes, Emx1, Zeb2, Gse1, Fezf2, Noto, Tbr1, Tbx19, Tbx10, Snai1, Cux2, Cux1
Mixed, incl. Domain first found  in the mice T locus (Brachyury) protein, and Negative regulation of vitamin D biosynthetic process: Mixl1, Zeb1, Tbxt, Snai3, Nkx2-6, Twist2, Snai2, Foxh1, Eomes, Zeb2, Gse1, Noto, Tbx19, Tbx10, Snai1
Mixed, incl. T-box transcription factor-associated, and Positive regulation of mesoderm development: Mixl1, Tbxt, Foxh1, Eomes, Noto
RHOU GTPase cycle, and Rho (Ras homology) subfamily of Ras-like small GTPases: Cdc42, Trip10, Rhoq, Trio, Arhgef6, Pak3, Pak6, Git2, Pak1, Arhgap1, Pxn, Rhoj, Itsn2, Fnbp1, Arhgef7, Git1, Nck2, Nck1, Rhou, Pak4, Rhov, Pak2
Negative regulation of vitamin D biosynthetic process, and Drought induced 19 protein type, zinc-binding domain: Zeb1, Twist2, Snai2, Zeb2, Gse1, Snai1
RHOU GTPase cycle, and Paxillin family: Cdc42, Trio, Arhgef6, Pak3, Pak6, Git2, Pak1, Pxn, Rhoj, Arhgef7, Git1, Nck2, Nck1, Rhou, Pak4, Pak2
The CUT domain is a DNA-binding domain often found in combination with a downstream homeodomain., and Commitment of neuronal cell to specific neuron type in forebrain: Satb2, Emx1, Fezf2, Tbr1, Cux2, Cux1
Mixed, incl. p21 activated kinase binding domain, and RhoGEF 6/7, PH domain: Cdc42, Arhgef6, Pak3, Pak6, Pak1, Arhgef7, Nck2, Nck1, Rhou, Pak4, Pak2
Mixed, incl. Homeobox protein, antennapedia type, conserved site, and Homeobox KN domain: Hoxa9, Pbx4, Hoxa7, Hoxa13, Hoxa11, Hoxa10, Hoxa3, Meis1, Hoxa6, Irx1, Hoxa5, Pbx2, Tshz2, Pknox2, Irx5, Hoxa4, Hoxb4, Irx6, Meis2, Hoxb3, Hoxb8, Hoxb1, Tgif2, Hoxa2, Irx2, Hoxa1, Hoxc11, ENSMAUP00000015922, Pknox1, Hoxc10, Hoxc9, Hoxc8, Hoxd10, ENSMAUP00000018639, Irx3, Hoxb9, Hoxd8, Tgif1, Hoxd3, Hoxd1, Hoxd9, Hoxd4, Hoxc6, Hoxc5, Hoxc4, Pbx1, ENSMAUP00000022960, Hoxb7, Hoxb5, Hoxb6, Dlx1, Dlx2, Hoxb2, Tshz1
Homeobox protein, antennapedia type, conserved site, and Proximal/distal pattern formation: Hoxa9, Pbx4, Hoxa7, Hoxa13, Hoxa11, Hoxa10, Hoxa3, Meis1, Hoxa6, Hoxa5, Pbx2, Pknox2, Hoxa4, Hoxb4, Meis2, Hoxb3, Hoxb8, Hoxb1, Hoxa2, Hoxa1, Hoxc11, ENSMAUP00000015922, Pknox1, Hoxc10, Hoxc9, Hoxc8, Hoxd10, ENSMAUP00000018639, Hoxb9, Hoxd8, Hoxd3, Hoxd1, Hoxd9, Hoxd4, Hoxc6, Hoxc5, Hoxc4, Pbx1, ENSMAUP00000022960, Hoxb7, Hoxb5, Hoxb6, Hoxb2
Mixed, incl. Homeobox protein, antennapedia type, conserved site, and Hox9, N-terminal activation domain: Hoxa9, Pbx4, Hoxa7, Hoxa13, Hoxa10, Meis1, Hoxa6, Pbx2, Pknox2, Hoxb4, Meis2, Hoxb3, Hoxb8, Hoxb1, Hoxa1, ENSMAUP00000015922, Pknox1, Hoxc10, Hoxc9, Hoxc8, Hoxd10, ENSMAUP00000018639, Hoxb9, Hoxd8, Hoxd3, Hoxd1, Hoxd9, Hoxd4, Hoxc6, Hoxc5, Hoxc4, Pbx1, ENSMAUP00000022960, Hoxb7, Hoxb5, Hoxb6, Hoxb2
Mixed, incl. Homeobox protein, antennapedia type, conserved site, and Homeobox protein PKNOX/Meis, N-terminal: Hoxa9, Pbx4, Hoxa7, Hoxa13, Hoxa10, Meis1, Hoxa6, Pbx2, Pknox2, Hoxb4, Meis2, Hoxb3, Hoxb8, Hoxb1, Hoxa1, ENSMAUP00000015922, Pknox1, Hoxc9, Hoxc8, ENSMAUP00000018639, Hoxb9, Hoxd3, Hoxd1, Hoxd4, Hoxc6, Hoxc5, Hoxc4, Pbx1, Hoxb7, Hoxb5, Hoxb6, Hoxb2
Homeobox protein, antennapedia type, conserved site, and Homeobox protein HXA9/HXB9/HXC9: Hoxa9, Hoxa7, Hoxa10, Meis1, Hoxa6, Hoxb4, Hoxb3, Hoxb8, ENSMAUP00000015922, Hoxc9, Hoxb9, Hoxd3, Hoxd4, Hoxc6, Hoxc5, Hoxc4, Hoxb7, Hoxb5, Hoxb6, Hoxb2
Homeobox protein, antennapedia type, conserved site, and Homeobox protein HXA9/HXB9/HXC9: Hoxa9, Hoxa7, Hoxa10, Meis1, Hoxa6, ENSMAUP00000015922, Hoxc9, Hoxd3, Hoxd4, Hoxc6, Hoxc5, Hoxc4
Homeobox protein, antennapedia type, conserved site: Hoxa6, Hoxc9, Hoxd3, Hoxd4, Hoxc6, Hoxc5, Hoxc4
RhoGEF 6/7, PH domain, and CD28 dependent Vav1 pathway: Cdc42, Arhgef6, Pak3, Pak1, Arhgef7, Pak2
Mixed, incl. Hox9 activation region    , and Homeobox protein Hox-A10/abdominal-B-like: Hoxa9, Hoxa7, Hoxa10, Meis1, ENSMAUP00000015922
Homeobox protein, antennapedia type, and Hox9 activation region: Hoxb8, Hoxb9, Hoxb7, Hoxb5, Hoxb6
PBX, PBC domain, and Homeobox protein Hox-A1/B1/D1: Pbx4, Pbx2, Meis2, Hoxb1, Hoxa1, Pknox1, Hoxd1, Pbx1
Homeobox protein, antennapedia type, conserved site: Hoxa3, Hoxa5, Hoxa4, Hoxa2, Hoxc11
Iroquois-class homeodomain protein, and Teashirt family: Irx1, Tshz2, Irx5, Irx6, Tgif2, Irx2, Irx3, Tgif1, Dlx1, Dlx2, Tshz1
Teashirt family, and Homeobox KN domain: Irx1, Tshz2, Irx6, Tgif2, Tgif1, Tshz1
Positive regulation of amacrine cell differentiation, and Iroquois-class homeodomain protein: Irx5, Irx2, Irx3, Dlx1, Dlx2
Ureter morphogenesis, and Homeobox protein GBX-1/2: Lhx1, Emx2, Pax2, Hoxd13, Gbx2
Mixed, incl. Homeobox protein MOX-1/MOX-2, and Embryonic nail plate morphogenesis: Meox1, Ventx, Dlx5, Pax9, Msx1, Msx2, Gsx1, Meox2, Lhx6, Dlx6, Pax1, Nkx2-8
Mixed, incl. Embryonic nail plate morphogenesis, and GS homeobox 1/2: Ventx, Dlx5, Msx1, Msx2, Gsx1, Lhx6, Dlx6
Homeobox protein MOX-1/MOX-2, and Paired DNA-binding domain: Meox1, Pax9, Meox2, Pax1, Nkx2-8
Mixed, incl. Repression of WNT target genes, and Enteric nervous system development: Tlx3, Znf330, Evx1, Hopx, Arx, Alx4, Hinfp, Hmx3, En1, Pygo1, Tbx22, ENSMAUP00000008701, Tle6, Tle4, Tle2-2, Bcl9l, Ripply1, Tekt2, Rhox12, ENSMAUP00000011999, Tle3, Gsc2, Adamts20, Tle2, Nkx1-1, ENSMAUP00000013066, Nr2e1, Nkx6-3, Tlx1, LOC101832402, Padi6, En2, Prrx1, Tlx2, Tbx1, Hlx, Evx2, Bcl9, Tle5, Gsc, Atn1
Mixed, incl. Repression of WNT target genes, and B Cell Lymphoma 9: Evx1, Hopx, En1, Pygo1, ENSMAUP00000008701, Tle6, Tle4, Tle2-2, Bcl9l, Ripply1, Rhox12, ENSMAUP00000011999, Tle3, Tle2, Nkx1-1, ENSMAUP00000013066, Nr2e1, Nkx6-3, Padi6, En2, Hlx, Evx2, Bcl9, Tle5, Atn1
Mixed, incl. Repression of WNT target genes, and B Cell Lymphoma 9: En1, Pygo1, ENSMAUP00000008701, Tle6, Tle4, Tle2-2, Bcl9l, Ripply1, Rhox12, ENSMAUP00000011999, Tle3, Tle2, Nkx1-1, ENSMAUP00000013066, Nkx6-3, Padi6, En2, Hlx, Bcl9, Tle5
Repression of WNT target genes, and B Cell Lymphoma 9: En1, Pygo1, ENSMAUP00000008701, Tle4, Tle2-2, Bcl9l, Ripply1, ENSMAUP00000011999, Tle3, Tle2, ENSMAUP00000013066, En2, Bcl9, Tle5
